Organism: Virgisporangium ochraceum. Proteins placed by automatic annotation (unreviewed entries).

Other members. Genes: efp (Voc01_091250, A0A8J4A3L8)

Pathway: polypeptide chain elongation (protein biosynthesis) in Virgisporangium ochraceum.
